MapMan bin: Vesicle trafficking > exocytic trafficking > Exocyst complex
Species: Brassica rapa
Database: MapMan bin assignment (PLAZA 5.0)
Identifier: 22.5.1
Parent bin: Vesicle trafficking > exocytic trafficking
Child terms with annotated genes: Vesicle trafficking > exocytic trafficking > Exocyst complex > component EXO70 (37); Vesicle trafficking > exocytic trafficking > Exocyst complex > component SEC3 (1); Vesicle trafficking > exocytic trafficking > Exocyst complex > component SEC5 (1); Vesicle trafficking > exocytic trafficking > Exocyst complex > component SEC6 (2); Vesicle trafficking > exocytic trafficking > Exocyst complex > component SEC8 (4); Vesicle trafficking > exocytic trafficking > Exocyst complex > component SEC10 (2); Vesicle trafficking > exocytic trafficking > Exocyst complex > component SEC15 (3); Vesicle trafficking > exocytic trafficking > Exocyst complex > component EXO84 (4)

Vesicle trafficking > exocytic trafficking > Exocyst complex > component EXO70 (37):
BraA01t00628Z, BraA01t04296Z, BraA02t04766Z, BraA02t05200Z, BraA02t05772Z, BraA02t05845Z, BraA02t06254Z, BraA02t08660Z, BraA03t09922Z, BraA03t09964Z, BraA03t10465Z, BraA03t10535Z, BraA03t12765Z, BraA03t13795Z, BraA04t16186Z, BraA04t17740Z, BraA04t18455Z, BraA05t19663Z, BraA05t19664Z, BraA05t19665Z, BraA05t20852Z, BraA05t22345Z, BraA05t22732Z, BraA06t23442Z, BraA06t23696Z,
BraA06t26902Z, BraA07t29621Z, BraA07t30658Z, BraA08t32175Z, BraA08t33819Z, BraA09t40270Z, BraA10t42816Z, BraA10t43780Z, BraA10t44508Z, BraA10t44568Z, BraA10t45287Z, BraSC35t45968Z

Vesicle trafficking > exocytic trafficking > Exocyst complex > component SEC3 (1):
BraA10t42896Z

Vesicle trafficking > exocytic trafficking > Exocyst complex > component SEC5 (1):
BraA07t30471Z

Vesicle trafficking > exocytic trafficking > Exocyst complex > component SEC6 (2):
- BraA07t31362Z
- BraA07t30693Z

Vesicle trafficking > exocytic trafficking > Exocyst complex > component SEC8 (4):
- BraA01t04258Z
- BraA03t12817Z
- BraA05t22668Z
- BraA05t22669Z

Vesicle trafficking > exocytic trafficking > Exocyst complex > component SEC10 (2):
- BraA03t09896Z
- BraA10t44609Z

Vesicle trafficking > exocytic trafficking > Exocyst complex > component SEC15 (3):
BraA02t07454Z, BraA09t35836Z, BraA09t40404Z

Vesicle trafficking > exocytic trafficking > Exocyst complex > component EXO84 (4):
- BraA02t06345Z
- BraA08t35314Z
- BraA08t35326Z
- BraSC37t46132Z
